# Porphyrin metabolism - Pseudomonas khavaziana
KEGG pathway pkv00860
Organism: Pseudomonas khavaziana (Prokaryotes > Bacteria > other Gammaproteobacteria > Pseudomonas)
The steps and any description are KEGG's general ones. This genome's genes are matched to them by orthology.
Only part of this genome's gene assignments is listed here.
Class: Metabolism > Metabolism of cofactors and vitamins

[Heme biosynthesis, plants and bacteria, glutamate => heme (module M00121, complete in this genome)]
(1) L-Glutamate => L-Glutamyl-tRNA(Glu). tRNA(Glu) + L-Glutamate + ATP <=> L-Glutamyl-tRNA(Glu) + Diphosphate + AMP (R05578, EC 6.1.1.17). Catalysed by glutamyl-tRNA synthetase: gltX (QYQ93_19505).
(2) L-Glutamyl-tRNA(Glu) => (S)-4-Amino-5-oxopentanoate. L-Glutamyl-tRNA(Glu) + NADPH + H+ <=> (S)-4-Amino-5-oxopentanoate + tRNA(Glu) + NADP+ (R04109, EC 1.2.1.70). Catalysed by glutamyl-tRNA reductase: hemA (QYQ93_04615).
(3) (S)-4-Amino-5-oxopentanoate => 5-Aminolevulinate. 5-Aminolevulinate <=> (S)-4-Amino-5-oxopentanoate (R02272, EC 5.4.3.8). Catalysed by glutamate-1-semialdehyde 2,1-aminomutase: hemL (QYQ93_25575).
(4) 5-Aminolevulinate => Porphobilinogen. 2 5-Aminolevulinate <=> Porphobilinogen + 2 H2O (R00036, EC 4.2.1.24). Catalysed by porphobilinogen synthase: hemB (QYQ93_10825), hemB (QYQ93_28225).
(5) Porphobilinogen => Hydroxymethylbilane. 4 Porphobilinogen + H2O <=> Hydroxymethylbilane + 4 Ammonia (R00084, EC 2.5.1.61). Catalysed by hydroxymethylbilane synthase: hemC (QYQ93_28310).
(6) Hydroxymethylbilane => Uroporphyrinogen III. Reaction R03165.
(7) Uroporphyrinogen III => Coproporphyrinogen III. Uroporphyrinogen III <=> Coproporphyrinogen III + 4 CO2 (R03197, EC 4.1.1.37). Catalysed by uroporphyrinogen decarboxylase: hemE (QYQ93_02970).
(8) Coproporphyrinogen III => Protoporphyrinogen IX. Coproporphyrinogen III + Oxygen <=> Protoporphyrinogen IX + 2 CO2 + 2 H2O (R03220, EC 1.3.3.3). Catalysed by coproporphyrinogen III oxidase: hemF (QYQ93_01045). Alternatively: Coproporphyrinogen III + 2 S-Adenosyl-L-methionine <=> Protoporphyrinogen IX + 2 CO2 + 2 L-Methionine + 2 5'-Deoxyadenosine (R06895, EC 1.3.98.3). Catalysed by oxygen-independent coproporphyrinogen III oxidase: hemN (QYQ93_11230).
(9) Protoporphyrinogen IX => Protoporphyrin. Protoporphyrinogen IX + 3 Acceptor <=> Protoporphyrin + 3 Reduced acceptor (R12605, EC 1.3.99.-). Catalysed by protoporphyrinogen IX oxidase: hemJ (QYQ93_26430).
(10) Protoporphyrin => Heme. Protoporphyrin + Fe2+ <=> Heme + 2 H+ (R00310, EC 4.98.1.1). Catalysed by protoporphyrin/coproporphyrin ferrochelatase: hemH (QYQ93_04710).

[Cobalamin biosynthesis, cobyrinate a,c-diamide => cobalamin (module M00122, complete in this genome)]
(1) Cob(II)yrinate a,c diamide => Adenosyl cobyrinate a,c diamide. 2 ATP + 2 Cob(II)yrinate a,c diamide + [Reduced NADPH---hemoprotein reductase] <=> 2 Triphosphate + 2 Adenosyl cobyrinate a,c diamide + [Oxidized NADPH---hemoprotein reductase] (R12184, EC 2.5.1.17). Catalysed by cob(I)alamin adenosyltransferase: cobO (QYQ93_20920).
(2) Adenosyl cobyrinate a,c diamide => Adenosyl cobyrinate hexaamide. Reaction R05225.
(3) Adenosyl cobyrinate hexaamide => Adenosyl cobinamide. ATP + Adenosyl cobyrinate hexaamide + (R)-1-Aminopropan-2-ol <=> ADP + Orthophosphate + Adenosyl cobinamide (R07302, EC 6.3.1.10). Catalysed by cobalamin biosynthesis protein CobC: cobD (QYQ93_20900); adenosylcobinamide-phosphate synthase: cbiB (QYQ93_20905).
(4) Adenosyl cobinamide => Adenosyl cobinamide phosphate. Adenosyl cobinamide + ATP <=> Adenosyl cobinamide phosphate + ADP (R05221, EC 2.7.1.156). Catalysed by adenosylcobinamide kinase / adenosylcobinamide-phosphate guanylyltransferase: cobU (QYQ93_20890). Alternatively: Adenosyl cobinamide + GTP <=> Adenosyl cobinamide phosphate + GDP (R06558, EC 2.7.1.156). Catalysed by adenosylcobinamide kinase / adenosylcobinamide-phosphate guanylyltransferase: cobU.
- Alternative to steps 3-4: Adenosyl cobyrinate hexaamide => Adenosyl cobinamide phosphate. Adenosyl cobyrinate hexaamide + D-1-Aminopropan-2-ol O-phosphate + ATP <=> Adenosyl cobinamide phosphate + ADP + Orthophosphate (R06529, EC 6.3.1.10). Catalysed by cobalamin biosynthesis protein CobC: cobD; adenosylcobinamide-phosphate synthase: cbiB.
(5) Adenosyl cobinamide phosphate => Adenosine-GDP-cobinamide. Adenosyl cobinamide phosphate + GTP <=> Adenosine-GDP-cobinamide + Diphosphate (R05222, EC 2.7.7.62). Catalysed by adenosylcobinamide kinase / adenosylcobinamide-phosphate guanylyltransferase: cobU.
(6) New starting compound: Dimethylbenzimidazole => N1-(5-Phospho-alpha-D-ribosyl)-5,6-dimethylbenzimidazole. Nicotinate D-ribonucleotide + Dimethylbenzimidazole <=> Nicotinate + N1-(5-Phospho-alpha-D-ribosyl)-5,6-dimethylbenzimidazole + H+ (R04148, EC 2.4.2.21). Catalysed by nicotinate-nucleotide--dimethylbenzimidazole phosphoribosyltransferase: cobT (QYQ93_20885).
(7) N1-(5-Phospho-alpha-D-ribosyl)-5,6-dimethylbenzimidazole => alpha-Ribazole. N1-(5-Phospho-alpha-D-ribosyl)-5,6-dimethylbenzimidazole + H2O <=> alpha-Ribazole + Orthophosphate (R04594, EC 3.1.3.73). Catalysed by alpha-ribazole phosphatase: cobC (QYQ93_20880).
(8) Adenosine-GDP-cobinamide + alpha-Ribazole => Cobamide coenzyme. Reaction R05223.

[Siroheme biosynthesis, glutamyl-tRNA => siroheme (module M00846, partly present)]
(1) L-Glutamyl-tRNA(Glu) => (S)-4-Amino-5-oxopentanoate. Reaction R04109 (hemA), as in step 2 of module M00121.
(2) (S)-4-Amino-5-oxopentanoate => 5-Aminolevulinate. Reaction R02272 (hemL), as in step 3 of module M00121.
(3) 5-Aminolevulinate => Porphobilinogen. Reaction R00036 (hemB), as in step 4 of module M00121.
(4) Porphobilinogen => Hydroxymethylbilane. Reaction R00084 (hemC), as in step 5 of module M00121.
(5) Hydroxymethylbilane => Uroporphyrinogen III. Reaction R03165.
(6) Uroporphyrinogen III => Precorrin 2. 2 S-Adenosyl-L-methionine + Uroporphyrinogen III <=> 2 S-Adenosyl-L-homocysteine + Precorrin 2 (R03194, EC 2.1.1.107). Catalysed by uroporphyrin-III C-methyltransferase / precorrin-2 dehydrogenase / sirohydrochlorin ferrochelatase: cysG (QYQ93_17615); uroporphyrin-III C-methyltransferase: cobA (QYQ93_11235), cobA (QYQ93_21510).
(7) Precorrin 2 => Sirohydrochlorin. Precorrin 2 + NAD+ <=> Sirohydrochlorin + NADH + H+ (R03947, EC 1.3.1.76). Catalysed by uroporphyrin-III C-methyltransferase / precorrin-2 dehydrogenase / sirohydrochlorin ferrochelatase: cysG.
(8) Sirohydrochlorin => Siroheme. Siroheme + 2 H+ <=> Fe2+ + Sirohydrochlorin (R02864, EC 4.99.1.4). Catalysed by uroporphyrin-III C-methyltransferase / precorrin-2 dehydrogenase / sirohydrochlorin ferrochelatase: cysG.

[Cobalamin biosynthesis, aerobic, uroporphyrinogen III => precorrin 2 => cobyrinate a,c-diamide (module M00925, partly present)]
(1) Uroporphyrinogen III => Precorrin 2. Reaction R03194 (cysG, cobA), as in step 6 of module M00846.
(2) Precorrin 2 => Precorrin 3A. Reaction R03948.
(3) Precorrin 3A => Precorrin 3B. Precorrin 3A + Oxygen + NADH + H+ <=> Precorrin 3B + NAD+ + H2O (R05217, EC 1.14.13.83). Catalysed by precorrin-3B synthase: cobG (QYQ93_03890).
(4) Precorrin 3B => Precorrin 4. S-Adenosyl-L-methionine + Precorrin 3B <=> S-Adenosyl-L-homocysteine + Precorrin 4 (R05180, EC 2.1.1.131). Catalysed by cobalt-precorrin 5A hydrolase / cobalt-factor III methyltransferase / precorrin-3B C17-methyltransferase: cobJ (QYQ93_03905).
(5) Precorrin 4 => Precorrin 5. S-Adenosyl-L-methionine + Precorrin 4 <=> S-Adenosyl-L-homocysteine + Precorrin 5 (R05181, EC 2.1.1.133). Catalysed by precorrin-4/cobalt-precorrin-4 C11-methyltransferase: cobM (QYQ93_13015).
(6) Precorrin 5 => Precorrin 6X. Precorrin 6X + Acetate + S-Adenosyl-L-homocysteine <=> Precorrin 5 + S-Adenosyl-L-methionine + H2O (R05219, EC 2.1.1.152). Catalysed by precorrin-6A synthase: cobF (QYQ93_12135).
(7) Precorrin 6X => Precorrin 6Y. Reaction R05150.
(8) Precorrin 6Y => Precorrin 8X. 2 S-Adenosyl-L-methionine + Precorrin 6Y <=> 2 S-Adenosyl-L-homocysteine + Precorrin 8X + CO2 (R05149, EC 2.1.1.132). Catalysed by precorrin-6B C5,15-methyltransferase / cobalt-precorrin-6B C5,C15-methyltransferase: cbiE (QYQ93_03885).
(9) Precorrin 8X => Hydrogenobyrinate. Reaction R05177.
(10) Hydrogenobyrinate => Hydrogenobyrinate a,c diamide. Reaction R05224.
(11) Hydrogenobyrinate a,c diamide => Cob(II)yrinate a,c diamide. Hydrogenobyrinate a,c diamide + Cobalt ion + ATP + H2O <=> Cob(II)yrinate a,c diamide + Orthophosphate + ADP + H+ (R05227, EC 6.6.1.2). Catalysed by cobaltochelatase CobN: cobN (QYQ93_13055).

[Further reactions]
- Cobalt-factor III => Cobalt-precorrin 4. S-Adenosyl-L-methionine + Cobalt-factor III + Reduced acceptor <=> S-Adenosyl-L-homocysteine + Cobalt-precorrin 4 + Acceptor (R11580, EC 2.1.1.272). Catalysed by cobalt-precorrin 5A hydrolase / cobalt-factor III methyltransferase / precorrin-3B C17-methyltransferase: cobJ.
- Cobalt-precorrin 4 => Cobalt-precorrin 5A. Cobalt-precorrin 4 + S-Adenosyl-L-methionine <=> Cobalt-precorrin 5A + S-Adenosyl-L-homocysteine (R05810, EC 2.1.1.271). Catalysed by precorrin-4/cobalt-precorrin-4 C11-methyltransferase: cobM.
- Cobalt-precorrin 5A => Cobalt-precorrin 5B. Cobalt-precorrin 5A + H2O <=> Cobalt-precorrin 5B + Acetaldehyde (R07772, EC 3.7.1.12). Catalysed by cobalt-precorrin 5A hydrolase / cobalt-factor III methyltransferase / precorrin-3B C17-methyltransferase: cobJ.
- Cobalt-dihydro-precorrin 6 => Cobalt-precorrin 7. Cobalt-dihydro-precorrin 6 + S-Adenosyl-L-methionine <=> Cobalt-precorrin 7 + S-Adenosyl-L-homocysteine + CO2 (R07774, EC 2.1.1.196). Catalysed by precorrin-6B C5,15-methyltransferase / cobalt-precorrin-6B C5,C15-methyltransferase: cbiE.
- Cobalt-precorrin 7 => Cobalt-precorrin 8. Cobalt-precorrin 7 + S-Adenosyl-L-methionine <=> Cobalt-precorrin 8 + S-Adenosyl-L-homocysteine (R07775, EC 2.1.1.289). Catalysed by precorrin-6B C5,15-methyltransferase / cobalt-precorrin-6B C5,C15-methyltransferase: cbiE.
- Coproporphyrin III => Fe-coproporphyrin III. Fe-coproporphyrin III + 2 H+ <=> Coproporphyrin III + Fe2+ (R11329, EC 4.99.1.9). Catalysed by protoporphyrin/coproporphyrin ferrochelatase: hemH.
- Cob(I)yrinate a,c diamide => Adenosyl cobyrinate a,c diamide. Cob(I)yrinate a,c diamide + ATP <=> Adenosyl cobyrinate a,c diamide + Triphosphate (R05220, EC 2.5.1.17). Catalysed by cob(I)alamin adenosyltransferase: cobO.
- Uroporphyrinogen I => Coproporphyrinogen I. Uroporphyrinogen I <=> Coproporphyrinogen I + 4 CO2 (R04972, EC 4.1.1.37). Catalysed by uroporphyrinogen decarboxylase: hemE.
- Heme => Heme O. Heme + H2O + trans,trans-Farnesyl diphosphate <=> Heme O + Diphosphate (R07411, EC 2.5.1.141). Catalysed by heme o synthase: cyoE (QYQ93_01270), cyoE (QYQ93_24115).
- Cob(I)alamin => Cobamide coenzyme. ATP + Cob(I)alamin <=> Triphosphate + Cobamide coenzyme (R01492, EC 2.5.1.17). Catalysed by cob(I)alamin adenosyltransferase: cobO.
- Cobinamide => Adenosyl cobinamide. ATP + Cobinamide <=> Triphosphate + Adenosyl cobinamide (R07268, EC 2.5.1.17). Catalysed by cob(I)alamin adenosyltransferase: cobO.

[Modules complete in this genome]
- Heme biosynthesis, plants and bacteria, glutamate => heme (M00121)
- Cobalamin biosynthesis, cobyrinate a,c-diamide => cobalamin (M00122)
